Phosphatidylethanolamine biosynthesis in Streptomyces nitrosporeus

Class: Phospholipid metabolism. Proteins placed by automatic annotation (unreviewed entries).

Sub-pathway: phosphatidylethanolamine from CDP-diacylglycerol
Step 2 of 2: phosphatidylserine decarboxylase (EC 4.1.1.65). Genes: psd (CP967_03960, A0A5J6F660)
  a 1,2-diacyl-sn-glycero-3-phospho-L-serine + H(+) = a 1,2-diacyl-sn-glycero-3-phosphoethanolamine + CO2 [RHEA:20828]
